Citric Acid Cycle in Peptoclostridium litorale DSM 5388 W6
Subsystem of EMBL GEMs Peptoclostridium litorale DSM 5388 W6, a genome-scale metabolic model of Peptoclostridium litorale DSM 5388 W6. It holds 7 reactions and 5 genes.
The model file names no subsystems; reactions are grouped by the subsystem or pathway that their identifiers have in BiGG, VMH, KEGG or MetaCyc, so a group may be only a fragment of its pathway.

1. Fumarase, EC 4.2.1.2
   Fumarate + H2O <-> L-Malate  (cytosol)
   Genes: WP_038266379.1 and WP_038266397.1

2. Malate dehydrogenase, EC 1.1.1.37
   L-Malate + NAD+ <-> H+ + NADH + Oxaloacetate  (cytosol)
   Genes: WP_077216528.1

3. Citrate synthase, EC 2.3.3.3
   Acetyl-CoA + H2O + Oxaloacetate -> Citrate + CoA + H+  (cytosol)
   Genes: WP_038263545.1

4. Aconitase, EC 4.2.1.3
   Citrate <-> Isocitrate  (cytosol)
   Genes: WP_038268189.1

5. Aconitase (half-reaction B, Isocitrate hydro-lyase), EC 4.2.1.3
   Cis-Aconitate + H2O <-> Isocitrate  (cytosol)
   Genes: WP_038268189.1

6. Aconitase (half-reaction A, Citrate hydro-lyase), EC 4.2.1.3
   Citrate <-> Cis-Aconitate + H2O  (cytosol)
   Genes: WP_038268189.1

7. Succinyl-CoA synthetase (ADP-forming), EC 6.2.1.5
   ATP + CoA + Succinate <-> ADP + Phosphate + Succinyl-CoA  (cytosol)

Genes: WP_038268189.1, WP_038263545.1, WP_038266379.1, WP_038266397.1, WP_077216528.1